Isoprenoid biosynthesis in Syntrophus aciditrophicus SB

Genome GCF_000013405.1 (Thermodesulfobacteriota); 8 of 18 orthologous groups present.

- GpsA, Glycerol-3-phosphate dehydrogenase (COG0240; EC 1.1.1.94): SYN_RS08865 (WP_041584924.1, 401 aa)
- Dxr, 1-deoxy-D-xylulose 5-phosphate reductoisomerase (COG0743; EC 1.1.1.267): SYN_RS07580 (WP_011417492.1, 387 aa)
- IspA, Geranylgeranyl pyrophosphate synthase (COG0142; EC 2.5.1.10): SYN_RS01255 (WP_011416169.1, 324 aa), SYN_RS08525 (WP_258165128.1, 304 aa)
- IspD, 2-C-methyl-D-erythritol 4-phosphate cytidylyltransferase (COG1211; EC 2.7.7.60): SYN_RS09370 (WP_011417864.1, 234 aa)
- IspE, 4-diphosphocytidyl-2-C-methyl-D-erythritol 2-phosphate synthase (COG1947; EC 2.7.1.148): SYN_RS09000 (WP_011417785.1, 279 aa)
- IspF, 2-C-methyl-D-erythritol 2,4-cyclodiphosphate synthase (COG0245; EC 4.6.1.12): SYN_RS09365 (WP_011417862.1, 159 aa)
- IspG, 4-hydroxy-3-methylbut-2-enyl diphosphate synthase IspG/GcpE (COG0821; EC 1.17.7.1;EC 1.17.7.3): SYN_RS07630 (WP_011417502.1, 355 aa)
- IspH, 4-Hydroxy-3-methylbut-2-enyl diphosphate reductase IspH (COG0761; EC 1.17.7.4): SYN_RS08540 (WP_011417689.1, 577 aa)
Not found in this genome: GlpA (COG0578), DAK1 (COG2376), GldA (COG0371), PksG (COG3425), HMG1 (COG1257), ERG12 (COG1577), ERG8 (COG3890), MVD1 (COG3407), Idi (COG1443), LldD (COG1304)
